Organism: Kribbella qitaiheensis. Proteins placed by automatic annotation (unreviewed entries).

Member: 3-hydroxyacyl-CoA dehydrogenase (EC 1.1.1.35). Genes: F1D05_03505 (A0A7G6WT29), F1D05_36925 (A0A7G6X8A4)
  a (3S)-3-hydroxyacyl-CoA + NAD(+) = a 3-oxoacyl-CoA + NADH + H(+) [RHEA:22432]
Other members. Genes: F1D05_37305 (A0A7G6X8G7)

Pathway: fatty acid beta-oxidation (lipid metabolism) in Kribbella qitaiheensis.
